# Terpenoid backbone biosynthesis - Streptomyces cyanogenus
KEGG pathway scyg00900
Organism: Streptomyces cyanogenus (Prokaryotes > Bacteria > Actinomycetota > Streptomyces)
The steps and any description are KEGG's general ones. This genome's genes are matched to them by orthology.
Class: Metabolism > Metabolism of terpenoids and polyketides

C5 isoprenoid biosynthesis, non-mevalonate pathway (module M00096, complete in this genome):
Step 1: D-Glyceraldehyde 3-phosphate + Pyruvate <=> 1-Deoxy-D-xylulose 5-phosphate. Pyruvate + D-Glyceraldehyde 3-phosphate <=> 1-Deoxy-D-xylulose 5-phosphate + CO2 (R05636, EC 2.2.1.7). Catalysed by 1-deoxy-D-xylulose-5-phosphate synthase: dxs1 (S1361_30125), dxs2 (S1361_33315).
Step 2: 1-Deoxy-D-xylulose 5-phosphate => 2-C-Methyl-D-erythritol 4-phosphate. 2-C-Methyl-D-erythritol 4-phosphate + NADP+ <=> 1-Deoxy-D-xylulose 5-phosphate + NADPH + H+ (R05688, EC 1.1.1.267). Catalysed by 1-deoxy-D-xylulose-5-phosphate reductoisomerase: dxr (S1361_28230).
Step 3: 2-C-Methyl-D-erythritol 4-phosphate => 4-(Cytidine 5'-diphospho)-2-C-methyl-D-erythritol. 2-C-Methyl-D-erythritol 4-phosphate + CTP <=> 4-(Cytidine 5'-diphospho)-2-C-methyl-D-erythritol + Diphosphate (R05633, EC 2.7.7.60). Catalysed by 2-C-methyl-D-erythritol 4-phosphate cytidylyltransferase: ispD2 (S1361_18400).
Step 4: 4-(Cytidine 5'-diphospho)-2-C-methyl-D-erythritol => 2-Phospho-4-(cytidine 5'-diphospho)-2-C-methyl-D-erythritol. 4-(Cytidine 5'-diphospho)-2-C-methyl-D-erythritol + ATP <=> 2-Phospho-4-(cytidine 5'-diphospho)-2-C-methyl-D-erythritol + ADP (R05634, EC 2.7.1.148). Catalysed by 4-diphosphocytidyl-2-C-methyl-D-erythritol kinase: ispE (S1361_16920).
Step 5: 2-Phospho-4-(cytidine 5'-diphospho)-2-C-methyl-D-erythritol => 2-C-Methyl-D-erythritol 2,4-cyclodiphosphate. 2-Phospho-4-(cytidine 5'-diphospho)-2-C-methyl-D-erythritol <=> 2-C-Methyl-D-erythritol 2,4-cyclodiphosphate + CMP (R05637, EC 4.6.1.12). Catalysed by 2-C-methyl-D-erythritol 2,4-cyclodiphosphate synthase: ispF (S1361_18395).
Step 6: 2-C-Methyl-D-erythritol 2,4-cyclodiphosphate => 1-Hydroxy-2-methyl-2-butenyl 4-diphosphate. 2-C-Methyl-D-erythritol 2,4-cyclodiphosphate + 2 Reduced ferredoxin <=> 1-Hydroxy-2-methyl-2-butenyl 4-diphosphate + H2O + 2 Oxidized ferredoxin (R08689, EC 1.17.7.1). Catalysed by (E)-4-hydroxy-3-methylbut-2-enyl-diphosphate synthase: ispG1 (S1361_28240), ispG2 (S1361_33310). Alternatively: 1-Hydroxy-2-methyl-2-butenyl 4-diphosphate + H2O + Oxidized flavodoxin <=> 2-C-Methyl-D-erythritol 2,4-cyclodiphosphate + Reduced flavodoxin (R10859, EC 1.17.7.3). Catalysed by (E)-4-hydroxy-3-methylbut-2-enyl-diphosphate synthase: ispG1, ispG2.
Step 7: 1-Hydroxy-2-methyl-2-butenyl 4-diphosphate => Isopentenyl diphosphate. 1-Hydroxy-2-methyl-2-butenyl 4-diphosphate + 2 Reduced ferredoxin + 2 H+ <=> Isopentenyl diphosphate + 2 Oxidized ferredoxin + H2O (R05884, EC 1.17.7.4). Catalysed by 4-hydroxy-3-methylbut-2-en-1-yl diphosphate reductase: ispH (S1361_25125).
Step 8: Isopentenyl diphosphate <=> Dimethylallyl diphosphate (R01123, EC 5.3.3.2). Catalysed by isopentenyl-diphosphate Delta-isomerase: idi (S1361_33220).

C10-C20 isoprenoid biosynthesis, bacteria (module M00364, complete in this genome):
Step 1: Dimethylallyl diphosphate + Isopentenyl diphosphate => Geranyl diphosphate. Dimethylallyl diphosphate + Isopentenyl diphosphate <=> Diphosphate + Geranyl diphosphate (R01658, EC 2.5.1.1). Catalysed by geranylgeranyl diphosphate synthase, type I: S1361_03165, S1361_26005, S1361_33290.
Step 2: Geranyl diphosphate + Isopentenyl diphosphate => trans,trans-Farnesyl diphosphate. Geranyl diphosphate + Isopentenyl diphosphate <=> Diphosphate + trans,trans-Farnesyl diphosphate (R02003, EC 2.5.1.10). Catalysed by geranylgeranyl diphosphate synthase, type I: S1361_03165, S1361_26005, S1361_33290.
Step 3: trans,trans-Farnesyl diphosphate + Isopentenyl diphosphate => Geranylgeranyl diphosphate. trans,trans-Farnesyl diphosphate + Isopentenyl diphosphate <=> Diphosphate + Geranylgeranyl diphosphate (R02061, EC 2.5.1.29). Catalysed by geranylgeranyl diphosphate synthase, type I: S1361_03165, S1361_26005, S1361_33290.

Further reactions:
* Acetyl-CoA <=> Acetoacetyl-CoA. 2 Acetyl-CoA <=> CoA + Acetoacetyl-CoA (R00238, EC 2.3.1.16, 2.3.1.9). Catalysed by acetyl-CoA C-acetyltransferase: S1361_03530, fadA4 (S1361_16585), S1361_26665, fadA5 (S1361_33150), fadA1 (S1361_01360).
* trans-Anhydromevalonate 5-phosphate => Isopentenyl phosphate. trans-Anhydromevalonate 5-phosphate <=> Isopentenyl phosphate + CO2 (R12895, EC 4.1.1.126). Catalysed by flavin prenyltransferase: S1361_22785.
* Geranyl diphosphate + Isopentenyl diphosphate => 2-cis,6-trans-Farnesyl diphosphate. Geranyl diphosphate + Isopentenyl diphosphate <=> 2-cis,6-trans-Farnesyl diphosphate + Diphosphate (R08528, EC 2.5.1.68). Catalysed by short-chain Z-isoprenyl diphosphate synthase: S1361_25000.
* 1-Hydroxy-2-methyl-2-butenyl 4-diphosphate => Dimethylallyl diphosphate. Dimethylallyl diphosphate + 2 Oxidized ferredoxin + H2O <=> 1-Hydroxy-2-methyl-2-butenyl 4-diphosphate + 2 Reduced ferredoxin + 2 H+ (R08210, EC 1.17.7.4). Catalysed by 4-hydroxy-3-methylbut-2-en-1-yl diphosphate reductase: ispH.
* trans,trans-Farnesyl diphosphate => di-trans,poly-cis-Undecaprenyl diphosphate. trans,trans-Farnesyl diphosphate + 8 Isopentenyl diphosphate <=> di-trans,poly-cis-Undecaprenyl diphosphate + 8 Diphosphate (R06447, EC 2.5.1.31). Catalysed by undecaprenyl diphosphate synthase: S1361_13765, uppS (S1361_36185).

Modules complete in this genome:
* C10-C20 isoprenoid biosynthesis, bacteria (M00364)
* C10-C20 isoprenoid biosynthesis, archaea (M00365)
* C5 isoprenoid biosynthesis, non-mevalonate pathway (M00096)
